A KEGG organism pathway
Organism: Actibacterium sp. EMB200-NS6 (Prokaryotes > Bacteria > Alphaproteobacteria > Actibacterium)
Genes are placed on KEGG's reference pathway by orthology. The organism may not use every step.
Only part of this genome's gene assignments is listed here.

Genes:
- TQ29_08605: NAD-dependent DNA ligase LigA [K01972; EC 6.5.1.2]
- TQ29_06550: DNA helicase [K02314; EC 5.6.2.3]
- TQ29_13445: DNA primase [K02316; EC 2.7.7.101]
- TQ29_14695: DNA polymerase [K02335; EC 2.7.7.7]
- TQ29_02750: DNA polymerase III subunit alpha [K02337; EC 2.7.7.7]
- TQ29_01005: DNA polymerase III subunit beta [K02338; EC 2.7.7.7]
- TQ29_07555: DNA polymerase III subunit chi [K02339; EC 2.7.7.7]
- TQ29_16995: DNA polymerase III subunit delta [K02340; EC 2.7.7.7]
- TQ29_11525: DNA polymerase III subunit delta' [K02341; EC 2.7.7.7]
- TQ29_00160: DNA polymerase III subunit epsilon [K02342; EC 2.7.7.7]
- TQ29_15010: DNA polymerase III subunits gamma and tau [K02343; EC 2.7.7.7]
- rnhA (TQ29_01670): ribonuclease H [K03469; EC 3.1.26.4]
- TQ29_17085: ribonuclease HII [K03470; EC 3.1.26.4]

Name of this pathway: DNA replication - Actibacterium sp. EMB200-NS6
KEGG pathway con03030
Class: Genetic Information Processing > Replication and repair

A complex network of interacting proteins and enzymes is required for DNA replication. Generally, DNA replication follows a multistep enzymatic pathway. At the DNA replication fork, a DNA helicase (DnaB or MCM complex) precedes the DNA synthetic machinery and unwinds the duplex parental DNA in cooperation with the SSB or RPA. On the leading strand, replication occurs continuously in a 5 to 3 direction, whereas on the lagging strand, DNA replication occurs discontinuously by synthesis and joining of short Okazaki fragments. In prokaryotes, the leading strand replication apparatus consists of a DNA polymerase (pol III core), a sliding clamp (beta), and a clamp loader (gamma delta complex). The DNA primase (DnaG) is needed to form RNA primers. Normally, during replication of the lagging-strand DNA template, an RNA primer is removed either by an RNase H or by the 5 to 3 exonuclease activity of DNA pol I, and the DNA ligase joins the Okazaki fragments. In eukaryotes, three DNA polymerases (alpha, delta, and epsilon) have been identified. DNA primase forms a permanent complex with DNA polymerase alpha. PCNA and RFC function as a clamp and a clamp loader. FEN 1 and RNase H1 remove the RNA from the Okazaki fragments and DNA ligase I joins the DNA.
